# Cyanoamino acid metabolism - Deinococcus grandis
KEGG pathway dga00460
Organism: Deinococcus grandis (Prokaryotes > Bacteria > Deinococcota > Deinococcus)
Genes are placed on KEGG's reference pathway by orthology. The organism may not use every step.
Class: Metabolism > Metabolism of other amino acids

[Reactions]
  L-Asparagine => L-Aspartate. L-Asparagine + H2O <=> L-Aspartate + Ammonia (R00485, EC 3.5.1.1). Catalysed by L-asparaginase: ansA (DEGR_29670).
  3-Cyano-L-alanine => gamma-Glutamyl-beta-cyanoalanine. 3-Cyano-L-alanine + L-Glutamate <=> gamma-Glutamyl-beta-cyanoalanine + H2O (R03970, EC 2.3.2.2). Catalysed by gamma-glutamyltranspeptidase / glutathione hydrolase: DEGR_13410.
  3-Aminopropiononitrile => gamma-Glutamyl-beta-aminopropiononitrile. 3-Aminopropiononitrile + L-Glutamate <=> gamma-Glutamyl-beta-aminopropiononitrile + H2O (R03971, EC 2.3.2.2). Catalysed by gamma-glutamyltranspeptidase / glutathione hydrolase: DEGR_13410.
  Dhurrin => (S)-4-Hydroxymandelonitrile. Dhurrin + H2O <=> (S)-4-Hydroxymandelonitrile + beta-D-Glucose (R10035, EC 3.2.1.21). Catalysed by beta-glucosidase: DEGR_02530, DEGR_06460; beta-glucosidase: DEGR_02550, DEGR_29700.
  Glycine <=> L-Serine. 5,10-Methylenetetrahydrofolate + Glycine + H2O <=> Tetrahydrofolate + L-Serine (R00945, EC 2.1.2.1). Catalysed by glycine hydroxymethyltransferase: glyA (DEGR_27780).
  Prunasin => Mandelonitrile. Prunasin + H2O <=> Mandelonitrile + D-Glucose (R02558, EC 3.2.1.21). Catalysed by beta-glucosidase: DEGR_02530, DEGR_06460; beta-glucosidase: DEGR_02550, DEGR_29700.
  Amygdalin => Prunasin. Prunasin + D-Glucose <=> Amygdalin + H2O (R02985, EC 3.2.1.21). Catalysed by beta-glucosidase: DEGR_02530, DEGR_06460; beta-glucosidase: DEGR_02550, DEGR_29700.
  Lotaustralin => (2R)-2-Hydroxy-2-methylbutanenitrile. Lotaustralin + H2O <=> (2R)-2-Hydroxy-2-methylbutanenitrile + beta-D-Glucose (R10039, EC 3.2.1.21). Catalysed by beta-glucosidase: DEGR_02530, DEGR_06460; beta-glucosidase: DEGR_02550, DEGR_29700.
  Linamarin => Acetone cyanohydrin. Linamarin + H2O <=> Acetone cyanohydrin + beta-D-Glucose (R10040, EC 3.2.1.21). Catalysed by beta-glucosidase: DEGR_02530, DEGR_06460; beta-glucosidase: DEGR_02550, DEGR_29700.
